# Coenzyme metabolism > prenylquinone biosynthesis > ubiquinone biosynthesis > 4-hydroxybenzoate:polyprenyl diphosphate transferase (COQ2)

Organism: Ananas comosus
Source: MapMan bin assignment (PLAZA 5.0)

Genes assigned to this bin (1):
- LOC109727454 (4-hydroxybenzoate polyprenyltransferase, mitochondrial)

Identifier: 7.8.3.1
Parent bin: Coenzyme metabolism > prenylquinone biosynthesis > ubiquinone biosynthesis
